(R)-pantothenate biosynthesis in Roseisalinus antarcticus

Class: Cofactor biosynthesis. Proteins placed by automatic annotation (unreviewed entries).

Sub-pathway: (R)-pantoate from 3-methyl-2-oxobutanoate
Step 2 of 2: 2-dehydropantoate 2-reductase (EC 1.1.1.169). Genes: ROA7023_02083 (A0A1Y5SU29), ROA7023_02407 (A0A1Y5T4P2)
  (R)-pantoate + NADP(+) = 2-dehydropantoate + NADPH + H(+) [RHEA:16233]
